Burkholderia gladioli pv. gladioli MAFF 302385
==============================================

Carbohydrate-active enzymes of this genome, by CAZy family (locus or protein name [GenBank protein]).
Taxonomy ID: 32009
Lineage: cellular organisms; Bacteria; Pseudomonadati; Pseudomonadota; Betaproteobacteria; Burkholderiales; Burkholderiaceae; Burkholderia; Burkholderia gladioli
Glycoside Hydrolases (GH) in 68 proteins; GlycosylTransferases (GT) in 79 proteins; Polysaccharide Lyases (PL) in 4 proteins; Carbohydrate Esterases (CE) in 6 proteins; Auxiliary Activitys (AA) in 1 proteins; Carbohydrate-Binding Modules (CBM) in 17 proteins

GH2
  BLKGLAD_67660 [BCQ57704.1]
GH2+CBM32+CBM32+CBM32+GH64
  BLKGLAD_01510 [BCQ51089.1]
GH3
  BLKGLAD_66340 (Bglb_2) [BCQ57572.1]
  BLKGLAD_10530 (NagZ) [BCQ51991.1]
  BLKGLAD_26060 (Bglb_1) [BCQ53544.1]
GH5
  BLKGLAD_40880 [BCQ55026.1]
GH8
  BLKGLAD_68520 (WssD) [BCQ57790.1]
GH12
  BLKGLAD_58820 [BCQ56820.1]
GH13
  BLKGLAD_48450 [BCQ55783.1]
  BLKGLAD_48420 [BCQ55780.1]
  BLKGLAD_48400 [BCQ55778.1]
GH15
  BLKGLAD_30830 [BCQ54021.1]
GH18
  BLKGLAD_57520 [BCQ56690.1]
  BLKGLAD_55200 [BCQ56458.1]
  BLKGLAD_46670 [BCQ55605.1]
GH18+CBM73+CBM5
  BLKGLAD_50000 [BCQ55938.1]
GH20
  BLKGLAD_45340 (fragment) [BCQ55472.1]
  BLKGLAD_08000 [BCQ51738.1]
GH23
  BLKGLAD_37690 [BCQ54707.1]
  BLKGLAD_39730 [BCQ54911.1]
  BLKGLAD_08300 [BCQ51768.1]
  BLKGLAD_50020 [BCQ55940.1]
  BLKGLAD_29330 [BCQ53871.1]
  BLKGLAD_48010 [BCQ55739.1]
GH23+CBM50+CBM50
  BLKGLAD_12750 [BCQ52213.1]
GH24
  BLKGLAD_08840 (fragment) [BCQ51822.1]
GH27+CBM35+CBM35
  BLKGLAD_64090 [BCQ57347.1]
GH28
  BLKGLAD_26480 [BCQ53586.1]
  BLKGLAD_19180 [BCQ52856.1]
  BLKGLAD_19170 [BCQ52855.1]
GH37
  BLKGLAD_63200 (TreA) [BCQ57258.1]
GH39
  BLKGLAD_57090 [BCQ56647.1]
GH42
  BLKGLAD_45800 [BCQ55518.1]
  BLKGLAD_26070 (fragment) [BCQ53545.1]
GH54
  BLKGLAD_19500 (fragment) [BCQ52888.1]
GH55
  BLKGLAD_40710 [BCQ55009.1]
GH64
  BLKGLAD_55010 [BCQ56439.1]
GH73
  BLKGLAD_37540 (FlgJ) [BCQ54692.1]
GH77
  BLKGLAD_48410 [BCQ55779.1]
GH87
  BLKGLAD_57510 (fragment) [BCQ56689.1]
GH92
  BLKGLAD_67650 [BCQ57703.1]
  BLKGLAD_65860 [BCQ57524.1]
  BLKGLAD_66330 [BCQ57571.1]
GH95
  BLKGLAD_39580 [BCQ54896.1]
GH102
  BLKGLAD_04590 [BCQ51397.1]
GH103
  BLKGLAD_09670 [BCQ51905.1]
GH104
  BLKGLAD_66610 [BCQ57599.1]
GH108
  BLKGLAD_17160 (fragment) [BCQ52654.1]
GH114
  BLKGLAD_40800 [BCQ55018.1]
GH135
  BLKGLAD_44240 [BCQ55362.1]
GH166+CE21
  BLKGLAD_54260 (PelA) [BCQ56364.1]
GH176
  BLKGLAD_63370 [BCQ57275.1]
GH195+CBM92
  BLKGLAD_43730 [BCQ55311.1]
GHnc
  BLKGLAD_49560 [BCQ55894.1]
  BLKGLAD_45870 [BCQ55525.1]
  BLKGLAD_00450 [BCQ50983.1]
  BLKGLAD_27100 [BCQ53648.1]
  BLKGLAD_19510 [BCQ52889.1]
  BLKGLAD_08420 [BCQ51780.1]
GHnc+GH13
  BLKGLAD_48460 (GlgE) [BCQ55784.1]
GT1
  BLKGLAD_46600 [BCQ55598.1]
GT2
  BLKGLAD_61610 [BCQ57099.1]
  BLKGLAD_70190 [BCQ57957.1]
  BLKGLAD_07840 [BCQ51722.1]
  BLKGLAD_69530 [BCQ57891.1]
  BLKGLAD_70180 [BCQ57956.1]
  BLKGLAD_46620 [BCQ55600.1]
  BLKGLAD_04270 (fragment) [BCQ51365.1]
  BLKGLAD_60290 [BCQ56967.1]
  BLKGLAD_68500 [BCQ57788.1]
  BLKGLAD_21190 [BCQ53057.1]
  BLKGLAD_30690 [BCQ54007.1]
  BLKGLAD_30700 [BCQ54008.1]
  BLKGLAD_56940 [BCQ56632.1]
  BLKGLAD_40210 [BCQ54959.1]
  BLKGLAD_11710 [BCQ52109.1]
  BLKGLAD_14260 [BCQ52364.1]
  BLKGLAD_56910 [BCQ56629.1]
GT2+GT4
  BLKGLAD_07700 [BCQ51708.1]
  BLKGLAD_07740 (fragment) [BCQ51712.1]
GT4
  BLKGLAD_61570 [BCQ57095.1]
  BLKGLAD_07770 (Wbpy_2) [BCQ51715.1]
  BLKGLAD_06800 [BCQ51618.1]
  BLKGLAD_06750 [BCQ51613.1]
  BLKGLAD_07750 (WbpZ) [BCQ51713.1]
  BLKGLAD_30220 [BCQ53960.1]
  BLKGLAD_61580 [BCQ57096.1]
  BLKGLAD_43570 [BCQ55295.1]
  BLKGLAD_06790 (fragment) [BCQ51617.1]
  BLKGLAD_07710 [BCQ51709.1]
  BLKGLAD_57010 [BCQ56639.1]
  BLKGLAD_10770 [BCQ52015.1]
  BLKGLAD_01860 [BCQ51124.1]
  BLKGLAD_21460 [BCQ53084.1]
  BLKGLAD_57060 [BCQ56644.1]
  BLKGLAD_46990 [BCQ55637.1]
  BLKGLAD_06770 (Wbpy_1) [BCQ51615.1]
  BLKGLAD_07830 [BCQ51721.1]
  BLKGLAD_54310 (PelF) [BCQ56369.1]
  BLKGLAD_06690 (fragment) [BCQ51607.1]
  BLKGLAD_06780 (fragment) [BCQ51616.1]
GT4+GT4
  BLKGLAD_57940 [BCQ56732.1]
GT4+GT4+GT4
  BLKGLAD_07650 [BCQ51703.1]
GT5
  BLKGLAD_18760 (GlgA) [BCQ52814.1]
GT9
  BLKGLAD_30720 [BCQ54010.1]
  BLKGLAD_33560 (WaaF) [BCQ54294.1]
  BLKGLAD_07870 (WaaC) [BCQ51725.1]
GT17
  BLKGLAD_04280 [BCQ51366.1]
GT19
  BLKGLAD_23400 (LpxB) [BCQ53278.1]
GT20
  BLKGLAD_62490 (Otsa_4) [BCQ57187.1]
  BLKGLAD_31350 (Otsa_2) [BCQ54073.1]
  BLKGLAD_60360 (Otsa_3) [BCQ56974.1]
  BLKGLAD_10750 (Otsa_1) [BCQ52013.1]
GT21
  BLKGLAD_57440 [BCQ56682.1]
  BLKGLAD_10870 [BCQ52025.1]
GT28
  BLKGLAD_04780 (Murg_1) [BCQ51416.1]
  BLKGLAD_67890 (Murg_2) (fragment) [BCQ57727.1]
GT30
  BLKGLAD_07890 (KdtA) [BCQ51727.1]
GT41
  BLKGLAD_50180 [BCQ55956.1]
  BLKGLAD_01770 [BCQ51115.1]
GT51
  BLKGLAD_53620 [BCQ56300.1]
  BLKGLAD_03260 (MrcA) [BCQ51264.1]
  BLKGLAD_22210 [BCQ53159.1]
  BLKGLAD_05280 (MtgA) [BCQ51466.1]
  BLKGLAD_48370 [BCQ55775.1]
  BLKGLAD_69940 [BCQ57932.1]
GT83
  BLKGLAD_21160 [BCQ53054.1]
GT104
  BLKGLAD_10560 [BCQ51994.1]
GT107+GT107
  BLKGLAD_06680 (fragment) [BCQ51606.1]
GT112
  BLKGLAD_52060 [BCQ56144.1]
GT119
  BLKGLAD_04770 (FtsW) [BCQ51415.1]
  BLKGLAD_38480 (MrdB) [BCQ54786.1]
GT121
  BLKGLAD_30710 [BCQ54009.1]
  BLKGLAD_04290 [BCQ51367.1]
GTnc
  BLKGLAD_61600 [BCQ57098.1]
  BLKGLAD_46960 [BCQ55634.1]
  BLKGLAD_43030 [BCQ55241.1]
PL7
  BLKGLAD_19790 [BCQ52917.1]
  BLKGLAD_45230 [BCQ55461.1]
  BLKGLAD_66260 [BCQ57564.1]
  BLKGLAD_44260 [BCQ55364.1]
CE4
  BLKGLAD_22350 [BCQ53173.1]
CE9
  BLKGLAD_22590 (Naga_1) [BCQ53197.1]
  BLKGLAD_35500 (Naga_2) [BCQ54488.1]
CE11
  BLKGLAD_06880 (WcbS) [BCQ51626.1]
  BLKGLAD_04850 (LpxC) [BCQ51423.1]
AA10
  BLKGLAD_34990 [BCQ54437.1]
CBM5+GH46
  BLKGLAD_48650 [BCQ55803.1]
CBM12+GH19
  BLKGLAD_54560 [BCQ56394.1]
CBM42+CBM12+GH18
  BLKGLAD_46530 [BCQ55591.1]
CBM48+GH13
  BLKGLAD_66850 [BCQ57623.1]
  BLKGLAD_48440 (GlgB) [BCQ55782.1]
  BLKGLAD_48430 [BCQ55781.1]
CBM50
  BLKGLAD_45070 [BCQ55445.1]
  BLKGLAD_58380 [BCQ56776.1]
  BLKGLAD_20870 [BCQ53025.1]
  BLKGLAD_13500 [BCQ52288.1]